Thyroid hormone biosynthesis in Vidua macroura

Class: Hormone biosynthesis. Proteins placed by automatic annotation (unreviewed entries).

Member: NAD(P)H oxidase (H2O2-forming) (EC 1.6.3.1). Genes: Duox2 (VIDMAC_R01530, A0A852EMK1)
  NADPH + O2 + H(+) = H2O2 + NADP(+) [RHEA:11260]
  NADH + O2 + H(+) = H2O2 + NAD(+) [RHEA:11264]
